# Biotin metabolism - Chryseobacterium camelliae
KEGG pathway ccab00780
Organism: Chryseobacterium camelliae (Prokaryotes > Bacteria > Bacteroidota > Chryseobacterium)
Derived from the reference map by orthology, which does not show that the pathway is active here.
Class: Metabolism > Metabolism of cofactors and vitamins

Biotin biosynthesis, pimeloyl-ACP/CoA => biotin (module M00123, complete in this genome):
1) Pimeloyl-[acyl-carrier protein] => 8-Amino-7-oxononanoate. Pimeloyl-[acyl-carrier protein] + L-Alanine <=> 8-Amino-7-oxononanoate + Acyl-carrier protein + CO2 (R10124, EC 2.3.1.47). Catalysed by 8-amino-7-oxononanoate synthase: PFY12_02175.
2) New starting compound: Pimeloyl-CoA => 8-Amino-7-oxononanoate. Pimeloyl-CoA + L-Alanine <=> 8-Amino-7-oxononanoate + CoA + CO2 (R03210, EC 2.3.1.47). Catalysed by 8-amino-7-oxononanoate synthase: PFY12_02175.
3) 8-Amino-7-oxononanoate => 7,8-Diaminononanoate. S-Adenosyl-L-methionine + 8-Amino-7-oxononanoate <=> S-Adenosyl-4-methylthio-2-oxobutanoate + 7,8-Diaminononanoate (R03231, EC 2.6.1.62). Catalysed by adenosylmethionine---8-amino-7-oxononanoate aminotransferase: bioA (PFY12_02190).
4) 7,8-Diaminononanoate => Dethiobiotin. ATP + 7,8-Diaminononanoate + CO2 <=> ADP + Orthophosphate + Dethiobiotin (R03182, EC 6.3.3.3). Catalysed by dethiobiotin synthetase: bioD (PFY12_02180).
5) Dethiobiotin => Biotin. Dethiobiotin + Sulfur donor + 2 S-Adenosyl-L-methionine + 2 e- + 2 H+ <=> Biotin + 2 L-Methionine + 2 5'-Deoxyadenosine (R01078, EC 2.8.1.6). Catalysed by biotin synthase: bioB (PFY12_02185).

Pimeloyl-ACP biosynthesis, BioC-BioH pathway, malonyl-ACP => pimeloyl-ACP (module M00572, partly present):
1) Malonyl-[acyl-carrier protein] => Malonyl-[acp] methyl ester. Reaction R09543. No gene is listed for this step.
2) Malonyl-[acp] methyl ester => 3-Ketoglutaryl-[acp] methyl ester. Malonyl-[acp] methyl ester + Malonyl-[acyl-carrier protein] <=> 3-Ketoglutaryl-[acp] methyl ester + CO2 + Acyl-carrier protein (R10115, EC 2.3.1.179, 2.3.1.41). Catalysed by 3-oxoacyl-[acyl-carrier-protein] synthase I: PFY12_08150; 3-oxoacyl-[acyl-carrier-protein] synthase II: fabF (PFY12_07095), fabF (PFY12_10470), PFY12_08085.
3) 3-Ketoglutaryl-[acp] methyl ester => 3-Hydroxyglutaryl-[acp] methyl ester. 3-Ketoglutaryl-[acp] methyl ester + NADPH + H+ <=> 3-Hydroxyglutaryl-[acp] methyl ester + NADP+ (R10116, EC 1.1.1.100). Catalysed by 3-oxoacyl-[acyl-carrier protein] reductase: fabG (PFY12_08155), fabG (PFY12_09490).
4) 3-Hydroxyglutaryl-[acp] methyl ester => Enoylglutaryl-[acp] methyl ester. 3-Hydroxyglutaryl-[acp] methyl ester <=> Enoylglutaryl-[acp] methyl ester + H2O (R10117, EC 4.2.1.59). Catalysed by 3-hydroxyacyl-[acyl-carrier-protein] dehydratase: PFY12_08115.
5) Enoylglutaryl-[acp] methyl ester => Glutaryl-[acp] methyl ester. Enoylglutaryl-[acp] methyl ester + NADPH + H+ <=> Glutaryl-[acp] methyl ester + NADP+ (R10118, EC 1.3.1.10). Catalysed by enoyl-[acyl-carrier protein] reductase I: PFY12_01310.
6) Glutaryl-[acp] methyl ester => 3-Ketopimeloyl-[acp] methyl ester. Glutaryl-[acp] methyl ester + Malonyl-[acyl-carrier protein] <=> 3-Ketopimeloyl-[acp] methyl ester + CO2 + Acyl-carrier protein (R10119, EC 2.3.1.179, 2.3.1.41). Catalysed by 3-oxoacyl-[acyl-carrier-protein] synthase I: PFY12_08150; 3-oxoacyl-[acyl-carrier-protein] synthase II: fabF, PFY12_08085.
7) 3-Ketopimeloyl-[acp] methyl ester => 3-Hydroxypimeloyl-[acp] methyl ester. 3-Ketopimeloyl-[acp] methyl ester + NADPH + H+ <=> 3-Hydroxypimeloyl-[acp] methyl ester + NADP+ (R10120, EC 1.1.1.100). Catalysed by 3-oxoacyl-[acyl-carrier protein] reductase: fabG.
8) 3-Hydroxypimeloyl-[acp] methyl ester => Enoylpimeloyl-[acp] methyl ester. 3-Hydroxypimeloyl-[acp] methyl ester <=> Enoylpimeloyl-[acp] methyl ester + H2O (R10121, EC 4.2.1.59). Catalysed by 3-hydroxyacyl-[acyl-carrier-protein] dehydratase: PFY12_08115.
9) Enoylpimeloyl-[acp] methyl ester => Pimeloyl-[acyl-carrier protein] methyl ester. Enoylpimeloyl-[acp] methyl ester + NADPH + H+ <=> Pimeloyl-[acyl-carrier protein] methyl ester + NADP+ (R10122, EC 1.3.1.10). Catalysed by enoyl-[acyl-carrier protein] reductase I: PFY12_01310.
10) Pimeloyl-[acyl-carrier protein] methyl ester => Pimeloyl-[acyl-carrier protein]. Reaction R09725. No gene is listed for this step.

Further reactions:
8-Amino-7-(carboxyamino)nonanoate => Dethiobiotin. 8-Amino-7-(carboxyamino)nonanoate + ATP <=> Dethiobiotin + ADP + Orthophosphate (R12934, EC 6.3.3.3). Catalysed by dethiobiotin synthetase: bioD.
Biotin => Biotinyl-5'-AMP. ATP + Biotin <=> Diphosphate + Biotinyl-5'-AMP (R01074, EC 6.3.4.15). Catalysed by BirA family transcriptional regulator, biotin operon repressor / biotin---[acetyl-CoA-carboxylase] ligase: PFY12_10575.
Biotinyl-5'-AMP => Holo-[carboxylase]. Biotinyl-5'-AMP + Apo-[carboxylase] <=> AMP + Holo-[carboxylase] (R05145, EC 6.3.4.15). Catalysed by BirA family transcriptional regulator, biotin operon repressor / biotin---[acetyl-CoA-carboxylase] ligase: PFY12_10575.

Modules complete in this genome:
Biotin biosynthesis, pimeloyl-ACP/CoA => biotin (M00123)
